Pathway: Aminoacyl-tRNA biosynthesis - Dokdonia sp. 4H-3-7-5
KEGG pathway kdi00970
Organism: Dokdonia sp. 4H-3-7-5 (Prokaryotes > Bacteria > Bacteroidota > Dokdonia)
The steps and any description are KEGG's general ones. This genome's genes are matched to them by orthology.
Class: Genetic Information Processing > Translation

## Reactions
- L-Tyrosine => L-Tyrosyl-tRNA(Tyr). ATP + L-Tyrosine + tRNA(Tyr) <=> AMP + Diphosphate + L-Tyrosyl-tRNA(Tyr) (R02918, EC 6.1.1.1). Catalysed by tyrosyl-tRNA synthetase: Krodi_1463.
- L-Alanine => L-Alanyl-tRNA. ATP + L-Alanine + tRNA(Ala) <=> AMP + Diphosphate + L-Alanyl-tRNA (R03038, EC 6.1.1.7). Catalysed by alanyl-tRNA synthetase: Krodi_1609.
- L-Arginine => L-Arginyl-tRNA(Arg). ATP + L-Arginine + tRNA(Arg) <=> AMP + Diphosphate + L-Arginyl-tRNA(Arg) (R03646, EC 6.1.1.19). Catalysed by arginyl-tRNA synthetase: Krodi_0474.
- L-Asparagine => L-Asparaginyl-tRNA(Asn). ATP + L-Asparagine + tRNA(Asn) <=> AMP + Diphosphate + L-Asparaginyl-tRNA(Asn) (R03648, EC 6.1.1.22). Catalysed by asparaginyl-tRNA synthetase: Krodi_0697.
- L-Cysteine => L-Cysteinyl-tRNA(Cys). ATP + L-Cysteine + tRNA(Cys) <=> AMP + Diphosphate + L-Cysteinyl-tRNA(Cys) (R03650, EC 6.1.1.16). Catalysed by cysteinyl-tRNA synthetase: Krodi_0391.
- L-Glutamine => Glutaminyl-tRNA. ATP + L-Glutamine + tRNA(Gln) <=> AMP + Diphosphate + Glutaminyl-tRNA (R03652, EC 6.1.1.18). Catalysed by glutaminyl-tRNA synthetase: Krodi_1165.
- Glycine => Glycyl-tRNA(Gly). ATP + Glycine + tRNA(Gly) <=> AMP + Diphosphate + Glycyl-tRNA(Gly) (R03654, EC 6.1.1.14). Catalysed by glycyl-tRNA synthetase: Krodi_0944.
- L-Histidine => L-Histidyl-tRNA(His). ATP + L-Histidine + tRNA(His) <=> AMP + Diphosphate + L-Histidyl-tRNA(His) (R03655, EC 6.1.1.21). Catalysed by histidyl-tRNA synthetase: Krodi_2501.
- L-Isoleucine => L-Isoleucyl-tRNA(Ile). ATP + L-Isoleucine + tRNA(Ile) <=> AMP + Diphosphate + L-Isoleucyl-tRNA(Ile) (R03656, EC 6.1.1.5). Catalysed by isoleucyl-tRNA synthetase: Krodi_1084.
- L-Leucine => L-Leucyl-tRNA. ATP + L-Leucine + tRNA(Leu) <=> AMP + Diphosphate + L-Leucyl-tRNA (R03657, EC 6.1.1.4). Catalysed by leucyl-tRNA synthetase: Krodi_1349.
- L-Lysine => L-Lysyl-tRNA. ATP + L-Lysine + tRNA(Lys) <=> AMP + Diphosphate + L-Lysyl-tRNA (R03658, EC 6.1.1.6). Catalysed by lysyl-tRNA synthetase, class II: Krodi_1637.
- L-Methionine => L-Methionyl-tRNA. ATP + L-Methionine + tRNA(Met) <=> AMP + Diphosphate + L-Methionyl-tRNA (R03659, EC 6.1.1.10). Catalysed by methionyl-tRNA synthetase: Krodi_1009.
- L-Methionyl-tRNA + 10-Formyltetrahydrofolate <=> Tetrahydrofolate + N-Formylmethionyl-tRNA (R03940, EC 2.1.2.9). Catalysed by methionyl-tRNA formyltransferase: Krodi_2142.
- L-Phenylalanine => L-Phenylalanyl-tRNA(Phe). ATP + L-Phenylalanine + tRNA(Phe) <=> AMP + Diphosphate + L-Phenylalanyl-tRNA(Phe) (R03660, EC 6.1.1.20). Catalysed by phenylalanyl-tRNA synthetase alpha chain: Krodi_1321; phenylalanyl-tRNA synthetase beta chain: Krodi_2904.
- L-Proline => L-Prolyl-tRNA(Pro). ATP + L-Proline + tRNA(Pro) <=> AMP + Diphosphate + L-Prolyl-tRNA(Pro) (R03661, EC 6.1.1.15). Catalysed by prolyl-tRNA synthetase: Krodi_2135.
- L-Serine => L-Seryl-tRNA(Ser). ATP + L-Serine + tRNA(Ser) <=> AMP + Diphosphate + L-Seryl-tRNA(Ser) (R03662, EC 6.1.1.11). Catalysed by seryl-tRNA synthetase: Krodi_0990.
- L-Threonine => L-Threonyl-tRNA(Thr). ATP + L-Threonine + tRNA(Thr) <=> AMP + Diphosphate + L-Threonyl-tRNA(Thr) (R03663, EC 6.1.1.3). Catalysed by threonyl-tRNA synthetase: Krodi_2113.
- L-Tryptophan => L-Tryptophanyl-tRNA(Trp). ATP + L-Tryptophan + tRNA(Trp) <=> AMP + Diphosphate + L-Tryptophanyl-tRNA(Trp) (R03664, EC 6.1.1.2). Catalysed by tryptophanyl-tRNA synthetase: Krodi_1076.
- L-Valine => L-Valyl-tRNA(Val). ATP + L-Valine + tRNA(Val) <=> AMP + Diphosphate + L-Valyl-tRNA(Val) (R03665, EC 6.1.1.9). Catalysed by valyl-tRNA synthetase: Krodi_1784.
- L-Aspartate => L-Aspartyl-tRNA(Asp). tRNA(Asp) + L-Aspartate + ATP <=> L-Aspartyl-tRNA(Asp) + Diphosphate + AMP (R05577, EC 6.1.1.12). Catalysed by aspartyl-tRNA synthetase: Krodi_1455.
- L-Glutamate => L-Glutamyl-tRNA(Glu). tRNA(Glu) + L-Glutamate + ATP <=> L-Glutamyl-tRNA(Glu) + Diphosphate + AMP (R05578, EC 6.1.1.17). Catalysed by glutamyl-tRNA synthetase: Krodi_1171.
- L-Serine => L-Seryl-tRNA(Sec). ATP + L-Serine + tRNA(Sec) <=> AMP + Diphosphate + L-Seryl-tRNA(Sec) (R08218, EC 6.1.1.11). Catalysed by seryl-tRNA synthetase: Krodi_0990.

## Other genes on the map
- Krodi_R0015: tRNA-Ala [K14218]
- Krodi_R0025: tRNA-Ala [K14218]
- Krodi_R0044: tRNA-Ala [K14218]
- Krodi_R0037: tRNA-Ala [K14218]
- Krodi_R0052: tRNA-Arg [K14219]
- Krodi_R0049: tRNA-Arg [K14219]
- Krodi_R0030: tRNA-Arg [K14219]
- Krodi_R0018: tRNA-Asn [K14220]
- Krodi_R0017: tRNA-Asp [K14221]
- Krodi_R0016: tRNA-Cys [K14222]
- Krodi_R0022: tRNA-Gln [K14223]
- Krodi_R0040: tRNA-Glu [K14224]
- Krodi_R0041: tRNA-Glu [K14224]
- Krodi_R0012: tRNA-Gly [K14225]
- Krodi_R0005: tRNA-Gly [K14225]
- Krodi_R0008: tRNA-Gly [K14225]
- Krodi_R0054: tRNA-His [K14226]
- Krodi_R0024: tRNA-Ile [K14227]
- Krodi_R0043: tRNA-Ile [K14227]
- Krodi_R0036: tRNA-Ile [K14227]
- Krodi_R0014: tRNA-Leu [K14228]
- Krodi_R0019: tRNA-Leu [K14228]
- Krodi_R0013: tRNA-Leu [K14228]
- Krodi_R0031: tRNA-Leu [K14228]
- Krodi_R0032: tRNA-Lys [K14229]
- Krodi_R0033: tRNA-Lys [K14229]
- Krodi_R0002: tRNA-Met [K14230]
- Krodi_R0011: tRNA-Met [K14230]
- Krodi_R0028: tRNA-Met [K14230]
- Krodi_R0010: tRNA-Phe [K14231]
- Krodi_R0020: tRNA-Pro [K14232]
- Krodi_R0021: tRNA-Pro [K14232]
- Krodi_R0051: tRNA-Pro [K14232]
- Krodi_R0050: tRNA-Ser [K14233]
- Krodi_R0048: tRNA-Ser [K14233]
- Krodi_R0029: tRNA-Ser [K14233]
- Krodi_R0007: tRNA-Thr [K14234]
- Krodi_R0047: tRNA-Thr [K14234]
- Krodi_R0004: tRNA-Thr [K14234]
- Krodi_R0003: tRNA-Trp [K14235]
- Krodi_R0006: tRNA-Tyr [K14236]
- Krodi_R0009: tRNA-Val [K14237]

## Compounds on the reference map, across all species
L-Glutamate; Glycine; L-Alanine; L-Lysine; L-Aspartate; L-Arginine; L-Glutamine; L-Serine; L-Methionine; L-Tryptophan; L-Phenylalanine; L-Tyrosine; L-Cysteine; Tetrahydrofolate; L-Leucine; L-Histidine; L-Proline; L-Asparagine; L-Valine; L-Threonine; 10-Formyltetrahydrofolate; L-Isoleucine; L-Alanyl-tRNA; O-Phospho-L-serine; L-Lysyl-tRNA; L-Leucyl-tRNA; L-Arginyl-tRNA(Arg); Glutaminyl-tRNA; Glycyl-tRNA(Gly); L-Methionyl-tRNA; L-Seryl-tRNA(Ser); L-Valyl-tRNA(Val); L-Prolyl-tRNA(Pro); L-Tyrosyl-tRNA(Tyr); L-Aspartyl-tRNA(Asp); L-Glutamyl-tRNA(Glu); L-Histidyl-tRNA(His); L-Threonyl-tRNA(Thr); L-Cysteinyl-tRNA(Cys); L-Isoleucyl-tRNA(Ile); N-Formylmethionyl-tRNA; L-Asparaginyl-tRNA(Asn); L-Phenylalanyl-tRNA(Phe); L-Tryptophanyl-tRNA(Trp); L-Glutamyl-tRNA(Gln); L-Aspartyl-tRNA(Asn); L-Seryl-tRNA(Sec); L-Selenocysteinyl-tRNA(Sec); L-Pyrrolysine; O-Phosphoseryl-tRNA(Sec); O-Phosphoseryl-tRNA(Cys); L-Pyrrolysyl-tRNA(Pyl)

## Related pathways
- Alanine, aspartate and glutamate metabolism; Glycine, serine and threonine metabolism; Cysteine and methionine metabolism; Valine, leucine and isoleucine biosynthesis; Lysine biosynthesis; Arginine and proline metabolism; Histidine metabolism; Tryptophan metabolism; Phenylalanine, tyrosine and tryptophan biosynthesis
